UMP biosynthesis via salvage pathway in Herpetosiphon aurantiacus DSM 785

Class: Pyrimidine metabolism. Proteins placed by automatic annotation (unreviewed entries).

Sub-pathway: UMP from uracil
Step 1 of 1: uracil phosphoribosyltransferase (EC 2.4.2.9). Genes: upp (Haur_0377, A9AUA9)
  UMP + diphosphate = 5-phospho-alpha-D-ribose 1-diphosphate + uracil [RHEA:13017]

Sub-pathway: UMP from uridine
Step 1 of 1: uridine/cytidine kinase (EC 2.7.1.48). Genes: udk (Haur_0823, A9AXQ7)
  uridine + ATP = UMP + ADP + H(+) [RHEA:16825]
  cytidine + ATP = CMP + ADP + H(+) [RHEA:24674]
